Organism: Arabidopsis thaliana
Source: MapMan bin assignment (Mercator4 X4, Ensembl Plants 39)

Genes assigned to this bin (10):
- NF-YA1 (nuclear factor Y, subunit A1)
- NF-YA10 (nuclear factor Y, subunit A10)
- NF-YA2 (nuclear factor Y, subunit A2)
- NF-YA3 (nuclear factor Y, subunit A3)
- NF-YA4 (nuclear factor Y, subunit A4)
- NF-YA5 (nuclear factor Y, subunit A5)
- NF-YA6 (nuclear factor Y, subunit A6)
- NF-YA7 (nuclear factor Y, subunit A7)
- NF-YA8 (nuclear factor Y, subunit A8)
- NF-YA9 (nuclear factor Y, subunit A9)

MapMan bin: RNA biosynthesis > transcriptional activation > NF-Y transcription factor complex > NF-YA component
Identifier: 15.7.54.1
Parent bin: RNA biosynthesis > transcriptional activation > NF-Y transcription factor complex
